Inositol phosphate metabolism - Enterobacter intestinihominis
KEGG pathway eit00562
Organism: Enterobacter intestinihominis (Prokaryotes > Bacteria > Enterobacteria > Enterobacter)
Genes are placed on KEGG's reference pathway by orthology. The organism may not use every step.
Only part of this genome's gene assignments is listed here.
Class: Metabolism > Carbohydrate metabolism

[Reactions]
1D-myo-Inositol 3-phosphate => myo-Inositol. 1D-myo-Inositol 3-phosphate + H2O <=> myo-Inositol + Orthophosphate (R01187, EC 3.1.3.25). Catalysed by myo-inositol-1(or 4)-monophosphatase: suhB (ACN6BD_16345).
Inositol 1-phosphate => myo-Inositol. Inositol 1-phosphate + H2O <=> myo-Inositol + Orthophosphate (R01185, EC 3.1.3.25). Catalysed by myo-inositol-1(or 4)-monophosphatase: suhB.
Glycerone phosphate => D-Glyceraldehyde 3-phosphate. D-Glyceraldehyde 3-phosphate <=> Glycerone phosphate (R01015, EC 5.3.1.1). Catalysed by triosephosphate isomerase (TIM): tpiA (ACN6BD_22085).
myo-Inositol 4-phosphate => myo-Inositol. myo-Inositol 4-phosphate + H2O <=> myo-Inositol + Orthophosphate (R01186, EC 3.1.3.25). Catalysed by myo-inositol-1(or 4)-monophosphatase: suhB.
